One subsystem of 1944633.3 (emmamglass/ProbioticsAndWomensHealth), a genome-scale metabolic model of Ornithinibacillus massiliensis: 6 reactions and 23 genes.
The model file names no subsystems; reactions are grouped by the subsystem or pathway that their identifiers have in BiGG, VMH, KEGG or MetaCyc, so a group may be only a fragment of its pathway.
Gene identifiers with a prefix, such as ocn:CUC15_11165, appear to be sequence matches in KEGG and can belong to other species.

1. Aminomethyltransferase, EC 1.4.4.2, 1.8.1.4, 2.1.2.10
   Glycine + NAD + Tetrahydrofolate ⇌ NADH + CO2 + NH3 + 5-10-Methylenetetrahydrofolate  (cytosol)
   Genes: ocn:CUC15_11165 or ocn:CUC15_08495 or vne:CFK40_10010 or cau:Caur_0170 or vhl:BME96_09120 or vne:CFK40_09615 or lcu:PL11_000595 or vpn:A21D_00056 or vne:CFK40_04835

2. CAT, EC 1.11.1.21, 1.11.1.6
   2 H2O2 → 2 H2O + O2  (cytosol)
   Genes: ocn:CUC15_01960 or siv:SSIL_0912 or ocn:CUC15_03210 or rsa:RSal33209_0845

3. Phosphoglycolate Phosphatase, Glyoxysomal, EC 3.1.3.18
   2-Phosphoglycolate + H2O → Phosphate + Glycolate  (cytosol)
   Genes: ruk:A4V00_10210 or amb:AMBAS45_10735 or grc:GI584_17130 or aae:aq_1342

4. (S)-2-Hydroxy-Acid Oxidase, EC 1.1.3.15
   Glycolate + O2 → Glyoxalate + H2O2  (cytosol)
   Genes: hmn:HM131_06270 or aqt:FN924_15100 or ptl:AOT13_05485 or pku:AUO94_13230

5. Glycolate dehydrogenase (NAD), EC 1.1.1.26, 1.1.1.29, 1.1.99.14
   NAD + Glycolate ⇌ NADH + Glyoxalate + H+  (cytosol)
   Genes: kro:BVG79_p1000110

6. Nad+ Oxidoreductase, EC 1.17.1.9, 1.2.1.2
   NAD + Formate → NADH + CO2  (cytosol)
   Genes: pab:PAB2442

Genes: ocn:CUC15_11165, ocn:CUC15_08495, vne:CFK40_10010, cau:Caur_0170, vhl:BME96_09120, vne:CFK40_09615, lcu:PL11_000595, vpn:A21D_00056, vne:CFK40_04835, ocn:CUC15_01960, siv:SSIL_0912, ocn:CUC15_03210, rsa:RSal33209_0845, hmn:HM131_06270, aqt:FN924_15100, ptl:AOT13_05485, pku:AUO94_13230, ruk:A4V00_10210, amb:AMBAS45_10735, grc:GI584_17130, aae:aq_1342, pab:PAB2442, kro:BVG79_p1000110

Subsystem: Glyoxylate and dicarboxylate metabolism